Pathway: Lysine degradation - Pseudomonas kribbensis
KEGG pathway pke00310
Organism: Pseudomonas kribbensis (Prokaryotes > Bacteria > other Gammaproteobacteria > Pseudomonas)
Projected from a reference pathway through KEGG orthologs, so not all of it need apply to this organism.
Only part of this genome's gene assignments is listed here.
Class: Metabolism > Amino acid metabolism

[Lysine degradation, bacteria, L-lysine => glutarate => succinate/acetyl-CoA (module M00957, complete in this genome)]
(1) L-Lysine => 5-Aminopentanamide. L-Lysine + Oxygen <=> 5-Aminopentanamide + CO2 + H2O (R00449, EC 1.13.12.2). Catalysed by lysine 2-monooxygenase: DLD99_26305.
(2) 5-Aminopentanamide => 5-Aminopentanoate. 5-Aminopentanamide + H2O <=> 5-Aminopentanoate + Ammonia (R02273, EC 3.5.1.30). Catalysed by 5-aminopentanamidase: DLD99_26310.
(3) 5-Aminopentanoate <=> 5-Oxopentanoate. 5-Aminopentanoate + 2-Oxoglutarate <=> 5-Oxopentanoate + L-Glutamate (R02274, EC 2.6.1.48). Catalysed by 4-aminobutyrate aminotransferase / (S)-3-amino-2-methylpropionate transaminase / 5-aminovalerate transaminase: DLD99_23015; 5-aminovalerate/4-aminobutyrate aminotransferase: DLD99_00955.
(4) 5-Oxopentanoate <=> Glutarate. 5-Oxopentanoate + NAD+ + H2O <=> Glutarate + NADH + H+ (R02401, EC 1.2.1.20). Catalysed by succinate-semialdehyde dehydrogenase / glutarate-semialdehyde dehydrogenase: DLD99_00950, DLD99_16645.
(5) Glutarate + 2-Oxoglutarate => (S)-2-Hydroxyglutarate + Succinate. Reaction R12216.
(6) (S)-2-Hydroxyglutarate => 2-Oxoglutarate. Reaction R12217.
(7) From the product of step 4: Glutarate => Glutaryl-CoA. Reaction R13035.
(8) Glutaryl-CoA => Crotonoyl-CoA. Glutaryl-CoA + Electron-transferring flavoprotein <=> Crotonoyl-CoA + Reduced electron-transferring flavoprotein + CO2 (R02488, EC 1.3.8.6). Catalysed by glutaryl-CoA dehydrogenase: DLD99_00605.
(9) Crotonoyl-CoA => (S)-3-Hydroxybutanoyl-CoA. (S)-3-Hydroxybutanoyl-CoA <=> Crotonoyl-CoA + H2O (R03026, EC 4.2.1.17). Catalysed by enoyl-CoA hydratase: DLD99_15025; 3-hydroxyacyl-CoA dehydrogenase / enoyl-CoA hydratase / 3-hydroxybutyryl-CoA epimerase: DLD99_09535; 3-hydroxyacyl-CoA dehydrogenase / enoyl-CoA hydratase / 3-hydroxybutyryl-CoA epimerase / enoyl-CoA isomerase: fadB (DLD99_19375).
(10) (S)-3-Hydroxybutanoyl-CoA <=> Acetoacetyl-CoA. (S)-3-Hydroxybutanoyl-CoA + NAD+ <=> Acetoacetyl-CoA + NADH + H+ (R01975, EC 1.1.1.35). Catalysed by 3-hydroxyacyl-CoA dehydrogenase / enoyl-CoA hydratase / 3-hydroxybutyryl-CoA epimerase: DLD99_09535; 3-hydroxyacyl-CoA dehydrogenase / enoyl-CoA hydratase / 3-hydroxybutyryl-CoA epimerase / enoyl-CoA isomerase: fadB.
(11) Acetoacetyl-CoA => Acetyl-CoA. 2 Acetyl-CoA <=> CoA + Acetoacetyl-CoA (R00238, EC 2.3.1.9). Catalysed by acetyl-CoA C-acetyltransferase: DLD99_03630, DLD99_09530, DLD99_11020, DLD99_15035.

[Further reactions]
Delta1-Piperideine-2-carboxylate => L-Pipecolate. L-Pipecolate + NADP+ <=> Delta1-Piperideine-2-carboxylate + NADPH + H+ (R02203, EC 1.5.1.21). Catalysed by delta1-piperideine-2-carboxylate reductase: DLD99_13515.
L-Pipecolate => (S)-2,3,4,5-Tetrahydropyridine-2-carboxylate. (S)-2,3,4,5-Tetrahydropyridine-2-carboxylate <=> L-Pipecolate (R08414). Catalysed by L-pipecolate oxidase: DLD99_03070.
2-Oxoadipate => (R)-2-Hydroxyglutarate. 2-Oxoadipate + Oxygen <=> (R)-2-Hydroxyglutarate + CO2 (R13011, EC 1.13.11.93). Catalysed by 2-oxoadipate dioxygenase/decarboxylase: DLD99_10880.
[Dihydrolipoyllysine-residue succinyltransferase] S-glutaryldihydrolipoyllysine => Glutaryl-CoA. Glutaryl-CoA + Enzyme N6-(dihydrolipoyl)lysine <=> CoA + [Dihydrolipoyllysine-residue succinyltransferase] S-glutaryldihydrolipoyllysine (R02571, EC 2.3.1.61). Catalysed by 2-oxoglutarate dehydrogenase E2 component (dihydrolipoamide succinyltransferase): DLD99_08860.
Enzyme N6-(dihydrolipoyl)lysine => Enzyme N6-(lipoyl)lysine. Enzyme N6-(dihydrolipoyl)lysine + NAD+ <=> Enzyme N6-(lipoyl)lysine + NADH + H+ (R07618, EC 1.8.1.4). Catalysed by dihydrolipoyl dehydrogenase: lpdA (DLD99_08865), lpdA (DLD99_17445), lpdA (DLD99_28795).
5-Aminopentanal => 5-Aminopentanoate. 5-Aminopentanal + NAD+ + H2O <=> 5-Aminopentanoate + NADH + H+ (R12215, EC 1.2.1.19). Catalysed by aminobutyraldehyde dehydrogenase: DLD99_05580, DLD99_05605.
4-Trimethylammoniobutanal => 4-Trimethylammoniobutanoate. 4-Trimethylammoniobutanal + NAD+ + H2O <=> 4-Trimethylammoniobutanoate + NADH + H+ (R03283, EC 1.2.1.3). Catalysed by aldehyde dehydrogenase (NAD+): DLD99_12235.
4-Trimethylammoniobutanoate => Carnitine. 4-Trimethylammoniobutanoate + 2-Oxoglutarate + Oxygen <=> Carnitine + Succinate + CO2 (R02397, EC 1.14.11.1). Catalysed by gamma-butyrobetaine dioxygenase: DLD99_26680.

[Modules complete in this genome]
Lysine degradation, bacteria, L-lysine => glutarate => succinate/acetyl-CoA (M00957)
